Coenzyme A biosynthesis in Neolewinella litorea

Class: Cofactor biosynthesis. Proteins placed by automatic annotation (unreviewed entries).

Sub-pathway: CoA from (R)-pantothenate
Step 1 of 5: pantothenate kinase (EC 2.7.1.33). Genes: coaX (E4021_14405, A0A4S4NHD6)
  (R)-pantothenate + ATP = (R)-4'-phosphopantothenate + ADP + H(+) [RHEA:16373]
Step 3 of 5: phosphopantothenoylcysteine decarboxylase (EC 4.1.1.36); phosphopantothenate--cysteine ligase (CTP) (EC 6.3.2.5). Genes: coaBC (E4021_00240, A0A4S4NRQ4)
  N-[(R)-4-phosphopantothenoyl]-L-cysteine + H(+) = (R)-4'-phosphopantetheine + CO2 [RHEA:16793]
  (R)-4'-phosphopantothenate + L-cysteine + CTP = N-[(R)-4-phosphopantothenoyl]-L-cysteine + CMP + diphosphate + H(+) [RHEA:19397]
Step 4 of 5: pantetheine-phosphate adenylyltransferase (EC 2.7.7.3). Genes: coaD (E4021_08900, A0A4S4NL95)
  (R)-4'-phosphopantetheine + ATP + H(+) = 3'-dephospho-CoA + diphosphate [RHEA:19801]
Step 5 of 5: dephospho-CoA kinase (EC 2.7.1.24). Genes: coaE (E4021_02785, A0A4S4NNG4)
  3'-dephospho-CoA + ATP = ADP + CoA + H(+) [RHEA:18245]
